Urea degradation in Sphingobacterium siyangense

Class: Nitrogen metabolism. Proteins placed by automatic annotation (unreviewed entries).

Sub-pathway: CO(2) and NH(3) from urea (urease route)
Step 1 of 1: urease (EC 3.5.1.5). Genes: ureB (BCY89_21315, A0A420G6Z4), ureC (BCY89_21320, A0A420G738), ureA (BCY89_21310, A0A420G742), ureA (BCY89_01495, A0A420GAF7), ureB (BCY89_01500, A0A420GAK3), ureC (BCY89_01505, A0A420GAL6)
  urea + 2 H2O + H(+) = hydrogencarbonate + 2 NH4(+) [RHEA:20557]
